Protein biosynthesis > ribosome biogenesis
Zoysia japonica ssp. nagirizaki, MapMan bin assignment (PLAZA 5.0)

Identifier: 17.1
Parent bin: Protein biosynthesis
Child terms with annotated genes: Protein biosynthesis > ribosome biogenesis > rRNA biosynthesis (32); Protein biosynthesis > ribosome biogenesis > large ribosomal subunit (LSU) (190); Protein biosynthesis > ribosome biogenesis > small ribosomal subunit (SSU) (148)

Protein biosynthesis > ribosome biogenesis > rRNA biosynthesis (32):
Zjn_sc00027.1.g05540.1.am.mkhc, Zjn_sc00152.1.g00370.1.am.mkhc, Zjn_sc00063.1.g00230.1.sm.mkhc, Zjn_sc00194.1.g00270.1.sm.mkhc, Zjn_sc00012.1.g08410.1.am.mk, Zjn_sc00096.1.g02410.1.sm.mk, Zjn_sc00219.1.g00150.1.am.mkhc, Zjn_sc00023.1.g05370.1.am.mk, Zjn_sc00013.1.g09350.1.sm.mkhc, Zjn_sc00009.1.g09080.1.am.mkhc, Zjn_sc00016.1.g02540.1.am.mk, Zjn_sc00003.1.g06700.1.sm.mkhc, Zjn_sc00007.1.g01730.1.sm.mkhc, Zjn_sc01759.1.g00010.1.sm.mkhc, Zjn_sc00009.1.g08810.1.sm.mkhc, Zjn_sc00006.1.g05610.1.sm.mkhc, Zjn_sc00018.1.g03700.1.am.mk, Zjn_sc00067.1.g03530.1.sm.mkhc, Zjn_sc00080.1.g00090.1.sm.mkhc, Zjn_sc00044.1.g03060.1.sm.mk, Zjn_sc00078.1.g01270.1.sm.mkhc, Zjn_sc00002.1.g14100.1.sm.mkhc, Zjn_sc00010.1.g03550.1.am.mkhc, Zjn_sc00002.1.g08780.1.sm.mkhc, Zjn_sc00155.1.g00550.1.sm.mkhc,
Zjn_sc00017.1.g07470.1.sm.mkhc, Zjn_sc00007.1.g12220.1.sm.mkhc, Zjn_sc00016.1.g02550.1.am.mk, Zjn_sc00006.1.g01330.1.sm.mkhc, Zjn_sc00033.1.g00890.1.am.mkhc, Zjn_sc00017.1.g01880.1.sm.mkhc, Zjn_sc00044.1.g04240.1.am.mkhc

Protein biosynthesis > ribosome biogenesis > large ribosomal subunit (LSU) (190):
Zjn_sc00001.1.g01060.1.sm.mkhc, Zjn_sc00001.1.g01140.1.sm.mkhc, Zjn_sc00001.1.g02470.1.sm.mkhc, Zjn_sc00001.1.g03910.1.am.mk, Zjn_sc00001.1.g08340.1.am.mkhc, Zjn_sc00001.1.g09760.1.sm.mkhc, Zjn_sc00002.1.g01860.1.sm.mkhc, Zjn_sc00002.1.g14690.1.sm.mkhc, Zjn_sc00002.1.g16210.1.sm.mkhc, Zjn_sc00003.1.g00800.1.sm.mkhc, Zjn_sc00003.1.g00950.1.sm.mkhc, Zjn_sc00003.1.g01380.1.am.mkhc, Zjn_sc00003.1.g12840.1.sm.mkhc, Zjn_sc00003.1.g14130.1.sm.mkhc, Zjn_sc00004.1.g00800.1.sm.mk, Zjn_sc00004.1.g01510.1.sm.mkhc, Zjn_sc00004.1.g08980.1.sm.mk, Zjn_sc00004.1.g09390.1.sm.mkhc, Zjn_sc00004.1.g09690.1.am.mkhc, Zjn_sc00004.1.g10920.1.am.mk, Zjn_sc00004.1.g14030.1.sm.mkhc, Zjn_sc00005.1.g06260.1.am.mk, Zjn_sc00005.1.g08130.1.sm.mkhc, Zjn_sc00006.1.g00820.1.sm.mkhc, Zjn_sc00006.1.g02860.1.sm.mkhc,
Zjn_sc00006.1.g05740.1.sm.mkhc, Zjn_sc00007.1.g01970.1.am.mkhc, Zjn_sc00007.1.g02660.1.sm.mkhc, Zjn_sc00007.1.g06310.1.sm.mkhc, Zjn_sc00007.1.g08800.1.sm.mkhc, Zjn_sc00007.1.g12070.1.am.mkhc, Zjn_sc00008.1.g01350.1.sm.mkhc, Zjn_sc00008.1.g01850.1.sm.mkhc, Zjn_sc00008.1.g07540.1.sm.mkhc, Zjn_sc00008.1.g07550.1.am.mkhc, Zjn_sc00008.1.g08360.1.sm.mk, Zjn_sc00008.1.g08470.1.sm.mkhc, Zjn_sc00008.1.g08810.1.sm.mkhc, Zjn_sc00008.1.g08840.1.am.mk, Zjn_sc00009.1.g03810.1.am.mkhc, Zjn_sc00009.1.g11850.1.sm.mkhc, Zjn_sc00010.1.g01380.1.am.mkhc, Zjn_sc00011.1.g04080.1.am.mk, Zjn_sc00012.1.g02050.1.am.mkhc, Zjn_sc00012.1.g02840.1.sm.mkhc, Zjn_sc00012.1.g05610.1.sm.mkhc, Zjn_sc00012.1.g06320.1.sm.mkhc, Zjn_sc00013.1.g01150.1.sm.mkhc, Zjn_sc00013.1.g03570.1.sm.mkhc, Zjn_sc00013.1.g04380.1.sm.mkhc,
Zjn_sc00013.1.g06140.1.sm.mkhc, Zjn_sc00013.1.g08260.1.sm.mkhc, Zjn_sc00014.1.g00790.1.sm.mkhc, Zjn_sc00014.1.g01040.1.sm.mkhc, Zjn_sc00014.1.g03240.1.sm.mkhc, Zjn_sc00014.1.g04240.1.sm.mkhc, Zjn_sc00014.1.g04700.1.sm.mkhc, Zjn_sc00014.1.g06440.1.sm.mkhc, Zjn_sc00015.1.g01870.1.sm.mkhc, Zjn_sc00015.1.g06220.1.sm.mkhc, Zjn_sc00015.1.g07060.1.sm.mkhc, Zjn_sc00015.1.g08230.1.sm.mkhc, Zjn_sc00016.1.g00530.1.sm.mkhc, Zjn_sc00016.1.g00670.1.sm.mkhc, Zjn_sc00016.1.g04050.1.sm.mkhc, Zjn_sc00016.1.g04490.1.am.mkhc, Zjn_sc00017.1.g00230.1.am.mkhc, Zjn_sc00017.1.g01890.1.sm.mkhc, Zjn_sc00017.1.g05130.1.sm.mkhc, Zjn_sc00017.1.g05200.1.sm.mk, Zjn_sc00017.1.g07510.1.am.mkhc, Zjn_sc00017.1.g07630.1.sm.mkhc, Zjn_sc00017.1.g07930.1.am.mkhc, Zjn_sc00018.1.g00140.1.sm.mkhc, Zjn_sc00018.1.g01010.1.sm.mkhc,
Zjn_sc00018.1.g01210.1.sm.mkhc, Zjn_sc00019.1.g03550.1.sm.mk, Zjn_sc00020.1.g03050.1.sm.mkhc, Zjn_sc00020.1.g05750.1.sm.mkhc, Zjn_sc00022.1.g03070.1.sm.mkhc, Zjn_sc00022.1.g05200.1.sm.mkhc, Zjn_sc00023.1.g01990.1.sm.mkhc, Zjn_sc00023.1.g04020.1.am.mk, Zjn_sc00023.1.g06980.1.sm.mkhc, Zjn_sc00024.1.g01130.1.am.mkhc, Zjn_sc00025.1.g03400.1.sm.mkhc, Zjn_sc00025.1.g04220.1.am.mkhc, Zjn_sc00026.1.g01500.1.am.mkhc, Zjn_sc00026.1.g02170.1.sm.mkhc, Zjn_sc00027.1.g02160.1.sm.mkhc, Zjn_sc00027.1.g03140.1.am.mkhc, Zjn_sc00027.1.g05310.1.sm.mkhc, Zjn_sc00028.1.g01580.1.sm.mkhc, Zjn_sc00028.1.g04400.1.am.mkhc, Zjn_sc00029.1.g01420.1.sm.mkhc, Zjn_sc00029.1.g02230.1.sm.mkhc, Zjn_sc00029.1.g06190.1.sm.mkhc, Zjn_sc00030.1.g02460.1.sm.mkhc, Zjn_sc00030.1.g02850.1.am.mk, Zjn_sc00030.1.g03110.1.sm.mkhc,
Zjn_sc00031.1.g01900.1.sm.mkhc, Zjn_sc00034.1.g04450.1.sm.mkhc, Zjn_sc00037.1.g01770.1.am.mkhc, Zjn_sc00037.1.g02850.1.sm.mkhc, Zjn_sc00038.1.g02540.1.sm.mkhc, Zjn_sc00039.1.g00150.1.sm.mk, Zjn_sc00039.1.g03490.1.sm.mkhc, Zjn_sc00043.1.g00970.1.sm.mkhc, Zjn_sc00043.1.g02850.1.am.mkhc, Zjn_sc00044.1.g01050.1.sm.mkhc, Zjn_sc00044.1.g01590.1.am.mk, Zjn_sc00044.1.g03310.1.sm.mkhc, Zjn_sc00044.1.g04520.1.am.mkhc, Zjn_sc00044.1.g04570.1.sm.mkhc, Zjn_sc00045.1.g03300.1.sm.mk, Zjn_sc00047.1.g00780.1.am.mk, Zjn_sc00047.1.g01490.1.sm.mkhc, Zjn_sc00049.1.g01920.1.sm.mkhc, Zjn_sc00049.1.g02640.1.am.mkhc, Zjn_sc00049.1.g02870.1.sm.mkhc, Zjn_sc00051.1.g01310.1.sm.mkhc, Zjn_sc00051.1.g01320.1.sm.mkhc, Zjn_sc00051.1.g01440.1.sm.mkhc, Zjn_sc00056.1.g00230.1.am.mkhc, Zjn_sc00056.1.g01580.1.sm.mkhc,
Zjn_sc00056.1.g02290.1.am.mkhc, Zjn_sc00058.1.g02200.1.sm.mkhc, Zjn_sc00060.1.g00140.1.sm.mkhc, Zjn_sc00060.1.g00890.1.am.mkhc, Zjn_sc00060.1.g01630.1.sm.mkhc, Zjn_sc00060.1.g02090.1.sm.mkhc, Zjn_sc00061.1.g01460.1.am.mkhc, Zjn_sc00063.1.g01870.1.sm.mkhc, Zjn_sc00063.1.g02810.1.am.mkhc, Zjn_sc00063.1.g02910.1.sm.mkhc, Zjn_sc00063.1.g03380.1.sm.mkhc, Zjn_sc00064.1.g00150.1.sm.mk, Zjn_sc00066.1.g02010.1.sm.mkhc, Zjn_sc00066.1.g02530.1.sm.mkhc, Zjn_sc00067.1.g01630.1.am.mkhc, Zjn_sc00068.1.g01790.1.sm.mkhc, Zjn_sc00068.1.g02380.1.sm.mkhc, Zjn_sc00071.1.g00310.1.sm.mkhc, Zjn_sc00071.1.g00710.1.sm.mkhc, Zjn_sc00071.1.g01250.1.am.mkhc, Zjn_sc00071.1.g01330.1.am.mkhc, Zjn_sc00071.1.g02380.1.am.mkhc, Zjn_sc00078.1.g01140.1.sm.mkhc, Zjn_sc00078.1.g01640.1.sm.mkhc, Zjn_sc00078.1.g02210.1.sm.mkhc,
Zjn_sc00078.1.g02240.1.sm.mkhc, Zjn_sc00078.1.g03150.1.sm.mkhc, Zjn_sc00078.1.g03500.1.am.mkhc, Zjn_sc00088.1.g00570.1.sm.mkhc, Zjn_sc00090.1.g00340.1.sm.mkhc, Zjn_sc00090.1.g01410.1.sm.mkhc, Zjn_sc00091.1.g00170.1.am.mkhc, Zjn_sc00092.1.g01190.1.sm.mkhc, Zjn_sc00097.1.g01180.1.am.mkhc, Zjn_sc00098.1.g00370.1.sm.mkhc, Zjn_sc00098.1.g00630.1.am.mkhc, Zjn_sc00103.1.g00740.1.sm.mkhc, Zjn_sc00105.1.g00860.1.sm.mkhc, Zjn_sc00128.1.g00810.1.sm.mkhc, Zjn_sc00138.1.g00020.1.am.mkhc, Zjn_sc00138.1.g00400.1.am.mkhc, Zjn_sc00138.1.g00930.1.am.mk, Zjn_sc00141.1.g00890.1.sm.mkhc, Zjn_sc00142.1.g00100.1.sm.mkhc, Zjn_sc00146.1.g00330.1.sm.mkhc, Zjn_sc00147.1.g00510.1.am.mkhc, Zjn_sc00147.1.g00530.1.am.mkhc, Zjn_sc00152.1.g00110.1.sm.mkhc, Zjn_sc00152.1.g00280.1.sm.mkhc, Zjn_sc00155.1.g00480.1.sm.mkhc,
Zjn_sc00157.1.g00080.1.sm.mkhc, Zjn_sc00159.1.g00030.1.am.mkhc, Zjn_sc00166.1.g00090.1.am.mkhc, Zjn_sc00171.1.g00270.1.am.mkhc, Zjn_sc00184.1.g00050.1.am.mkhc, Zjn_sc00194.1.g00280.1.sm.mk, Zjn_sc00200.1.g00360.1.sm.mkhc, Zjn_sc00205.1.g00340.1.sm.mkhc, Zjn_sc00292.1.g00050.1.sm.mkhc, Zjn_sc01965.1.g00010.1.am.mkhc, Zjn_sc03109.1.g00010.1.am.mkhc, Zjn_sc03289.1.g00010.1.am.mkhc, Zjn_sc03803.1.g00010.1.sm.mk, Zjn_sc09745.1.g00010.1.am.mk, Zjn_sc13144.1.g00010.1.sm.mk

Protein biosynthesis > ribosome biogenesis > small ribosomal subunit (SSU) (148):
- Zjn_sc05331.1.g00010.1.sm.mkhc
- Zjn_sc00067.1.g01920.1.am.mkhc
- Zjn_sc00113.1.g00230.1.sm.mkhc
- Zjn_sc00051.1.g00970.1.am.mkhc
- Zjn_sc00029.1.g02630.1.sm.mk
- Zjn_sc00002.1.g00070.1.sm.mkhc
- Zjn_sc00006.1.g06120.1.sm.mkhc
- Zjn_sc00012.1.g02340.1.sm.mkhc
- Zjn_sc00005.1.g04870.1.am.mk
- Zjn_sc00004.1.g03760.1.sm.mkhc
- Zjn_sc00006.1.g03820.1.sm.mkhc
- Zjn_sc00040.1.g04650.1.am.mkhc
- Zjn_sc00030.1.g01440.1.sm.mkhc
- Zjn_sc00003.1.g00760.1.sm.mkhc
- Zjn_sc00041.1.g01020.1.am.mkhc
- Zjn_sc00013.1.g07800.1.sm.mkhc
- Zjn_sc00043.1.g04960.1.am.mkhc
- Zjn_sc00040.1.g02920.1.sm.mkhc
- Zjn_sc00067.1.g02430.1.sm.mk
- Zjn_sc00026.1.g00160.1.sm.mkhc
- Zjn_sc00031.1.g00920.1.sm.mkhc
- Zjn_sc00127.1.g00690.1.sm.mk
- Zjn_sc00003.1.g11330.1.sm.mkhc
- Zjn_sc00020.1.g03280.1.sm.mkhc
- Zjn_sc00008.1.g02380.1.sm.mkhc
- Zjn_sc00001.1.g04670.1.am.mkhc
- Zjn_sc00024.1.g00890.1.sm.mkhc
- Zjn_sc00069.1.g03500.1.am.mkhc
- Zjn_sc02769.1.g00020.1.sm.mkhc
- Zjn_sc00013.1.g06910.1.am.mkhc
- Zjn_sc00059.1.g01320.1.sm.mk
- Zjn_sc00045.1.g00170.1.am.mkhc
- Zjn_sc05621.1.g00010.1.am.mk
- Zjn_sc00011.1.g00400.1.sm.mkhc
- Zjn_sc00006.1.g04670.1.sm.mkhc
- Zjn_sc00013.1.g07240.1.sm.mkhc
- Zjn_sc00044.1.g00960.1.am.mkhc
- Zjn_sc00058.1.g02720.1.sm.mkhc
- Zjn_sc00033.1.g01880.1.sm.mkhc
- Zjn_sc00127.1.g00120.1.sm.mkhc
- Zjn_sc00008.1.g00840.1.am.mkhc
- Zjn_sc00007.1.g06080.1.sm.mkhc
- Zjn_sc00019.1.g03030.1.sm.mkhc
- Zjn_sc00013.1.g08440.1.sm.mkhc
- Zjn_sc00013.1.g08270.1.sm.mkhc
- Zjn_sc00003.1.g09060.1.sm.mkhc
- Zjn_sc05615.1.g00010.1.am.mk
- Zjn_sc00004.1.g13680.1.am.mkhc
- Zjn_sc00001.1.g03320.1.am.mkhc
- Zjn_sc00014.1.g07090.1.sm.mkhc
- Zjn_sc00017.1.g05280.1.sm.mkhc
- Zjn_sc00002.1.g13400.1.am.mk
- Zjn_sc00020.1.g03410.1.am.mkhc
- Zjn_sc00025.1.g04440.1.am.mkhc
- Zjn_sc00044.1.g01840.1.am.mkhc
- Zjn_sc00001.1.g01240.1.sm.mkhc
- Zjn_sc00093.1.g00120.1.am.mkhc
- Zjn_sc00016.1.g04170.1.sm.mkhc
- Zjn_sc00031.1.g00530.1.sm.mk
- Zjn_sc00103.1.g00820.1.am.mkhc
- Zjn_sc00063.1.g03340.1.sm.mkhc
- Zjn_sc00012.1.g07200.1.sm.mkhc
- Zjn_sc00014.1.g07870.1.sm.mkhc
- Zjn_sc00155.1.g00720.1.sm.mkhc
- Zjn_sc00090.1.g00190.1.am.mkhc
- Zjn_sc00014.1.g08370.1.sm.mkhc
- Zjn_sc00009.1.g08350.1.sm.mkhc
- Zjn_sc00071.1.g03020.1.am.mkhc
- Zjn_sc00002.1.g04900.1.sm.mkhc
- Zjn_sc00044.1.g02590.1.sm.mkhc
- Zjn_sc00004.1.g09990.1.sm.mkhc
- Zjn_sc00001.1.g06170.1.am.mk
- Zjn_sc00003.1.g12160.1.am.mkhc
- Zjn_sc00071.1.g02270.1.sm.mkhc
- Zjn_sc00055.1.g01160.1.am.mkhc
- Zjn_sc00006.1.g03250.1.sm.mkhc
- Zjn_sc00192.1.g00070.1.sm.mkhc
- Zjn_sc00002.1.g01660.1.sm.mkhc
- Zjn_sc00008.1.g07340.1.am.mkhc
- Zjn_sc00017.1.g04750.1.cf-es.mkhc
- Zjn_sc00034.1.g00530.1.sm.mkhc
- Zjn_sc00040.1.g02140.1.sm.mkhc
- Zjn_sc00012.1.g09410.1.am.mk
- Zjn_sc00060.1.g01460.1.sm.mkhc
- Zjn_sc00028.1.g03520.1.sm.mk
- Zjn_sc00044.1.g02080.1.sm.mkhc
- Zjn_sc00012.1.g09370.1.am.mk
- Zjn_sc00019.1.g01200.1.sm.mkhc
- Zjn_sc00012.1.g06610.1.am.mkhc
- Zjn_sc00004.1.g02330.1.sm.mkhc
- Zjn_sc00065.1.g01310.1.sm.mkhc
- Zjn_sc00014.1.g00770.1.sm.mk
- Zjn_sc00038.1.g00810.1.sm.mkhc
- Zjn_sc00025.1.g01390.1.am.mk
- Zjn_sc00027.1.g02480.1.sm.mkhc
- Zjn_sc00045.1.g01570.1.sm.mkhc
- Zjn_sc00127.1.g00460.1.sm.mkhc
- Zjn_sc00068.1.g01220.1.sm.mkhc
- Zjn_sc00058.1.g03300.1.sm.mkhc
- Zjn_sc00055.1.g01200.1.am.mkhc
- Zjn_sc00117.1.g00510.1.am.mkhc
- Zjn_sc00002.1.g08110.1.sm.mkhc
- Zjn_sc00001.1.g02810.1.am.mkhc
- Zjn_sc00017.1.g03950.1.sm.mkhc
- Zjn_sc00120.1.g00400.1.sm.mkhc
- Zjn_sc00014.1.g03300.1.sm.mkhc
- Zjn_sc00002.1.g12500.1.sm.mkhc
- Zjn_sc00003.1.g03460.1.sm.mkhc
- Zjn_sc00030.1.g02980.1.sm.mkhc
- Zjn_sc00002.1.g01760.1.sm.mkhc
- Zjn_sc00199.1.g00090.1.am.mkhc
- Zjn_sc00001.1.g09600.1.sm.mkhc
- Zjn_sc00096.1.g01330.1.am.mkhc
- Zjn_sc00013.1.g03620.1.sm.mkhc
- Zjn_sc00035.1.g00210.1.sm.mkhc
- Zjn_sc00014.1.g07370.1.sm.mkhc
- Zjn_sc00002.1.g08300.1.am.mkhc
- Zjn_sc00051.1.g01370.1.sm.mkhc
- Zjn_sc00071.1.g00760.1.sm.mkhc
- Zjn_sc00080.1.g00500.1.am.mkhc
- Zjn_sc00002.1.g11320.1.sm.mkhc
- Zjn_sc00157.1.g00050.1.sm.mkhc
- Zjn_sc05617.1.g00010.1.sm.mkhc
- Zjn_sc00056.1.g01620.1.sm.mkhc
- Zjn_sc00029.1.g04520.1.sm.mkhc
- Zjn_sc00117.1.g00350.1.sm.mkhc
- Zjn_sc01078.1.g00010.1.sm.mkhc
- Zjn_sc00063.1.g01290.1.sm.mkhc
- Zjn_sc00141.1.g00390.1.sm.mkhc
- Zjn_sc00023.1.g01780.1.sm.mkhc
- Zjn_sc00003.1.g10460.1.am.mkhc
- Zjn_sc00014.1.g08480.1.sm.mkhc
- Zjn_sc00143.1.g00030.1.am.mkhc
- Zjn_sc00011.1.g02030.1.sm.mkhc
- Zjn_sc00004.1.g02490.1.sm.mkhc
- Zjn_sc00100.1.g00700.1.am.mkhc
- Zjn_sc00096.1.g01960.1.am.mkhc
- Zjn_sc00010.1.g00910.1.sm.mkhc
- Zjn_sc00131.1.g00020.1.sm.mkhc
- Zjn_sc00003.1.g06350.1.sm.mkhc
- Zjn_sc00031.1.g00820.1.am.mk
- Zjn_sc00049.1.g01610.1.sm.mkhc
- Zjn_sc00271.1.g00020.1.sm.mkhc
- Zjn_sc00017.1.g02530.1.sm.mkhc
- Zjn_sc00007.1.g01740.1.sm.mkhc
- Zjn_sc00040.1.g04420.1.sm.mkhc
- Zjn_sc00086.1.g01890.1.sm.mkhc
- Zjn_sc00020.1.g00380.1.sm.mkhc
